# Coenzyme metabolism > lipoic acid biosynthesis > lipoyltransferase

Organism: Tarenaya hassleriana
Source: MapMan bin assignment (PLAZA 5.0)

Genes assigned to this bin (2):
- THA.LOC104801054
- THA.LOC104803396

Identifier: 7.15.2
Parent bin: Coenzyme metabolism > lipoic acid biosynthesis
